# Propanoate metabolism - Halohasta litchfieldiae
KEGG pathway hae00640
Organism: Halohasta litchfieldiae (Prokaryotes > Archaea > Methanobacteriota > Halohasta)
Derived from the reference map by orthology, which does not show that the pathway is active here.
Only part of this genome's gene assignments is listed here.
Class: Metabolism > Carbohydrate metabolism

Propanoyl-CoA metabolism, propanoyl-CoA => succinyl-CoA (module M00741, complete in this genome)
1) Propanoyl-CoA => (S)-Methylmalonyl-CoA. ATP + Propanoyl-CoA + HCO3- <=> ADP + Orthophosphate + (S)-Methylmalonyl-CoA (R01859, EC 6.4.1.3). Catalysed by acetyl-CoA/propionyl-CoA/long-chain acyl-CoA carboxylase, biotin carboxylase, biotin carboxyl carrier protein: halTADL_1629; acetyl-CoA/propionyl-CoA carboxylase carboxyl transferase subunit: halTADL_1623; acetyl-CoA/propionyl-CoA carboxylase, PccX subunit: halTADL_1624.
2) (S)-Methylmalonyl-CoA <=> (R)-Methylmalonyl-CoA. (R)-Methylmalonyl-CoA <=> (S)-Methylmalonyl-CoA (R02765, EC 5.1.99.1). Catalysed by methylmalonyl-CoA/ethylmalonyl-CoA epimerase: halTADL_3239.
3) (R)-Methylmalonyl-CoA <=> Succinyl-CoA (R00833, EC 5.4.99.2). Catalysed by methylmalonyl-CoA mutase, N-terminal domain: halTADL_3241; methylmalonyl-CoA mutase, C-terminal domain: halTADL_1635.

Further reactions
Oxaloacetate + Propanoyl-CoA <=> 2-Methylcitrate. 2-Methylcitrate + CoA <=> Propanoyl-CoA + Oxaloacetate + H2O (R00931, EC 2.3.3.5). Catalysed by 2-methylcitrate synthase: halTADL_0686, halTADL_0824.
(Z)-But-2-ene-1,2,3-tricarboxylate <=> (2S,3R)-3-Hydroxybutane-1,2,3-tricarboxylate. (2S,3R)-3-Hydroxybutane-1,2,3-tricarboxylate <=> (Z)-But-2-ene-1,2,3-tricarboxylate + H2O (R04425, EC 4.2.1.99). Catalysed by aconitate hydratase A / 2-methylisocitrate dehydratase: halTADL_2902.
Propanoyl-CoA <=> Propionyladenylate. Propionyladenylate + CoA <=> AMP + Propanoyl-CoA (R00926, EC 6.2.1.1). Catalysed by acetyl-CoA synthetase: halTADL_0455, halTADL_1017, halTADL_2924.
Propionyladenylate <=> Propanoate. ATP + Propanoate <=> Diphosphate + Propionyladenylate (R01354, EC 6.2.1.1). Catalysed by acetyl-CoA synthetase: halTADL_0455, halTADL_1017, halTADL_2924.
Propanoate <=> Propanoyl-CoA. ATP + Propanoate + CoA <=> ADP + Orthophosphate + Propanoyl-CoA (R00920, EC 6.2.1.13). Catalysed by acetate---CoA ligase (ADP-forming): halTADL_2790.
Propanoyl-CoA => 2-Oxobutanoate. 2 Oxidized ferredoxin + 2-Oxobutanoate + CoA <=> 2 Reduced ferredoxin + Propanoyl-CoA + CO2 + 2 H+ (R01199, EC 1.2.7.1). Catalysed by pyruvate ferredoxin oxidoreductase alpha subunit: halTADL_0382; pyruvate ferredoxin oxidoreductase beta subunit: halTADL_0383.
Enzyme N6-(dihydrolipoyl)lysine => Enzyme N6-(lipoyl)lysine. Enzyme N6-(dihydrolipoyl)lysine + NAD+ <=> Enzyme N6-(lipoyl)lysine + NADH + H+ (R07618, EC 1.8.1.4). Catalysed by dihydrolipoyl dehydrogenase: halTADL_0430, halTADL_2144.
beta-Alanine <=> 3-Oxopropanoate. beta-Alanine + 2-Oxoglutarate <=> 3-Oxopropanoate + L-Glutamate (R00908, EC 2.6.1.19). Catalysed by 4-aminobutyrate aminotransferase: halTADL_0679.
Acetyl-CoA => Malonyl-CoA. ATP + Acetyl-CoA + HCO3- <=> ADP + Orthophosphate + Malonyl-CoA (R00742, EC 6.4.1.2). Catalysed by acetyl-CoA/propionyl-CoA/long-chain acyl-CoA carboxylase, biotin carboxylase, biotin carboxyl carrier protein: halTADL_1629; acetyl-CoA/propionyl-CoA carboxylase carboxyl transferase subunit: halTADL_1623; acetyl-CoA/propionyl-CoA carboxylase, PccX subunit: halTADL_1624.
Succinate <=> Succinyl-CoA. ATP + Succinate + CoA <=> ADP + Orthophosphate + Succinyl-CoA (R00405, EC 6.2.1.5). Catalysed by succinyl-CoA synthetase alpha subunit: halTADL_0569; succinyl-CoA synthetase beta subunit: halTADL_0568.
Glycerone phosphate => Methylglyoxal. Glycerone phosphate <=> Methylglyoxal + Orthophosphate (R01016, EC 4.2.3.3). Catalysed by methylglyoxal synthase: halTADL_1666.

Modules complete in this genome
Propanoyl-CoA metabolism, propanoyl-CoA => succinyl-CoA (M00741)
